Folate biosynthesis in Epidermidibacterium keratini EPI-7

Genome GCF_009834025.1 (Actinomycetota); 7 of 9 orthologous groups present.

- FolE, GTP cyclohydrolase I (COG0302; EC 3.5.4.16): EK0264_RS12350 (WP_159546039.1, 193 aa)
  GTP + H2O = 7,8-dihydroneopterin 3'-triphosphate + formate + H(+)
- NIF3, GTP cyclohydrolase II (COG0327; EC 3.5.4.16): EK0264_RS02455 (WP_159542563.1, 373 aa)
  GTP + H2O = 7,8-dihydroneopterin 3'-triphosphate + formate + H(+)
- FolB, Dihydroneopterin aldolase (COG1539; EC 4.1.2.25): EK0264_RS12360 (WP_159546041.1, 119 aa)
  7,8-dihydroneopterin = 6-hydroxymethyl-7,8-dihydropterin + glycolaldehyde
- FolK, 7,8-dihydro-6-hydroxymethylpterin-pyrophosphokinase (COG0801; EC 2.7.6.3): EK0264_RS12365 (WP_159546043.1, 169 aa)
  6-hydroxymethyl-7,8-dihydropterin + ATP = (7,8-dihydropterin-6-yl)methyl diphosphate + AMP + H(+)
- FolP, Dihydropteroate synthase (COG0294; EC 2.5.1.15): EK0264_RS04645 (WP_159543406.1, 287 aa), EK0264_RS12355 (WP_225983822.1, 277 aa)
  (7,8-dihydropterin-6-yl)methyl diphosphate + 4-aminobenzoate = 7,8-dihydropteroate + diphosphate
- FolC, Folylpolyglutamate synthase/Dihydrofolate synthase (COG0285; EC 6.3.2.12;EC 6.3.2.17): EK0264_RS03150 (WP_225984092.1, 469 aa)
  7,8-dihydropteroate + L-glutamate + ATP = 7,8-dihydrofolate + ADP + phosphate + H(+); (6S)-5,6,7,8-tetrahydrofolyl-(gamma-L-Glu)(n) + L-glutamate + ATP = (6S)-5,6,7,8-tetrahydrofolyl-(gamma-L-Glu)(n+1) + ADP + phosphate + H(+)
- FolA, Dihydrofolate reductase (COG0262; EC 1.5.1.3): EK0264_RS05915 (WP_159543860.1, 187 aa), EK0264_RS07520 (WP_159544321.1, 214 aa), EK0264_RS08205 (WP_159544570.1, 187 aa), EK0264_RS15025 (WP_159546606.1, 183 aa), EK0264_RS17450 (WP_159547010.1, 168 aa), EK0264_RS17655 (WP_225983960.1, 194 aa)
  (6S)-5,6,7,8-tetrahydrofolate + NADP(+) = 7,8-dihydrofolate + NADPH + H(+)
Not found in this genome: FolE2 (COG1469), PhoA (COG1785)
